Target: Mageb18
Organism: Mus musculus (translated from human by orthology)
Evidence: text mining, prediction, high-throughput screens or automatic expansion of pathway diagrams; not curated as such by hand
Identifier: Q8BQR7
Protein name: Melanoma-associated antigen B18

Text-mined or predicted regulation:
Transcription factors without a cited paper, each regulates transcription of Mageb18: Ctcf, Egr1, Gata2 [PAZAR, DoRothEA confidence D]